glycerol degradation I

Organism: Aquilegia coerulea
Source: AcoeruleaCyc enzyme list, placed on PMN pathways by enzyme name (computationally predicted pathway/genome database)

Reaction steps:
1. glycerol [out] => glycerol [in] (TRANS-RXN-131; location: inner membrane (sensu Gram-negative Bacteria))
   no enzyme is linked to this step in the database
2. glycerol + ATP => H+ + sn-glycerol 3-phosphate + ADP (EC 2.7.1.30; GLYCEROL-KIN-RXN)
   enzyme: glycerol kinase, encoded by Aqcoe7G281600, Aqcoe7G376500
3. an electron-transfer quinone + sn-glycerol 3-phosphate [in] => an electron-transfer quinol + glycerone phosphate [in] (EC 1.1.5.3; RXN-15745; location: inner membrane (sensu Gram-negative Bacteria))
   no enzyme is linked to this step in the database

Genes (2): Aqcoe7G281600, Aqcoe7G376500

Identifier: PWY-4261
Pathway class: Glycerol Degradation
Linked pathways: glycerone phosphate -> gluconeogenesis I -> Glycolysis
Evidence in the reference record: experimental

Summary (from the reference record of this pathway):
In higher plants, the primary seed storage reserve is triacylglycerol. During seed germination, triacylglycerol is broken down to fatty acids and glycerol. Fatty acids are converted to sucrose via glyoxylate cycle to support seedling growth. Radio tracer experiments have also demonstrated that glycerol can be converted to sucrose as well. The contribution of carbon stored as glycerol is relatively small, being estimated of 5% of the total carbon. Two possible routes of glycerol catabolism have been proposed. In the first pathway, glycerol is phosphorylated to glycerol-3-phosphate by glycerol kinase, and then converted to dihydroxyacetone phosphate by glycerol-3-phosphate dehydrogenase. In the second pathway, glycerol is coverted to dihydroxyacetone by NAD-dependent glycerol dehydrogenase, and then phosphorylated to dihydroxyacetone phosphate by dihydroxyacetone kinase. The assertion of the first pathway, not the second pathway, in plants is supported by the following evidence: glycerol kinase and glycerol-3-phosphate dehydrogenase activities are detected in germinating seeds, whereas NAD-dependent glycerol dehydrogenase activity is not; the highest expression of the glycerol kinase and the FAD-dependent glycerol-3-phosphate dehydrogenase genes are detected during seed germination; the glycerol kinase mutant, gli1, of Arabidopsis is disrupted in glycerol catabolism and accumulates glycerol. It is worth noting that, in addition to the mitochondrial FAD-dependent glycerol-3-phosphate dehydrogenase, plants also have cytosolic and plastidial NAD-dependent glycerol-3-phosphate dehydrogenase that can convert glycerol-3-phosphate to dihydroxyacetone phosphate. But the NAD-dependent glycerol-3-phosphate dehydrogenase is unlikely to be involved in glycerol degradation since the equilibrium constant favors the synthesis of glycerol-3-phosphate. The product of glycerol degradation, dihydroxyacetone phosphate, can be converted to sugars via gluconeogenesis.
